Organism: Nyctereutes procyonoides. Proteins placed by automatic annotation (unreviewed entries).

Other members. Genes: NYPRO_LOCUS6933 (A0A811YB27), NYPRO_LOCUS7790 (A0A811YGG5), NYPRO_LOCUS8678 (A0A811YHU5), NYPRO_LOCUS22754 (A0A811ZN29), NYPRO_LOCUS26277 (A0A811ZY10)

Pathway: tetrahydrobiopterin biosynthesis (cofactor biosynthesis) in Nyctereutes procyonoides.
